Organism: Irena cyanogastra. Proteins placed by automatic annotation (unreviewed entries).

Sub-pathway: D-glyceraldehyde 3-phosphate and acetaldehyde from 2-deoxy-alpha-D-ribose 1-phosphate
Step 2 of 2: deoxyribose-phosphate aldolase (EC 4.1.2.4). Genes: Dera (IRECYA_R04137, A0A7K9QLE6)
  2-deoxy-D-ribose 5-phosphate = D-glyceraldehyde 3-phosphate + acetaldehyde [RHEA:12821]

Pathway: 2-deoxy-D-ribose 1-phosphate degradation (carbohydrate degradation) in Irena cyanogastra.
